AMP biosynthesis via salvage pathway in Bacillus solimangrovi

Class: Purine metabolism. Proteins placed by automatic annotation (unreviewed entries).

Sub-pathway: AMP from ADP
Step 1 of 1: adenylate kinase (EC 2.7.4.3). Genes: adk (BFG57_13110, A0A1E5LGK5)
  AMP + ATP = 2 ADP [RHEA:12973]

Sub-pathway: AMP from adenine
Step 1 of 1: adenine phosphoribosyltransferase (EC 2.4.2.7). Genes: apt (BFG57_05120, A0A1E5LBN0)
  AMP + diphosphate = 5-phospho-alpha-D-ribose 1-diphosphate + adenine [RHEA:16609]
